Pathway: Homologous recombination - Corynebacterium lujinxingii
KEGG pathway cluj03440
Organism: Corynebacterium lujinxingii (Prokaryotes > Bacteria > Actinomycetota > Corynebacterium)
Genes are placed on KEGG's reference pathway by orthology. The organism may not use every step.
Class: Genetic Information Processing > Replication and repair

Genes
- IAU68_04130: single-stranded DNA-binding protein [K03111]
- IAU68_07050: single-stranded DNA-binding protein [K03111]
- IAU68_09155: single-stranded DNA-binding protein [K03111]
- IAU68_11000: single-stranded DNA-binding protein [K03111]
- recF (IAU68_00015): DNA replication/repair protein RecF [K03629]
- recO (IAU68_08690): DNA repair protein RecO [K03584]
- recR (IAU68_00645): recombination protein RecR [K06187]
- recA (IAU68_07220): recombinase RecA [K03553]
- polA (IAU68_05445): DNA polymerase I [K02335; EC 2.7.7.7]
- ruvA (IAU68_06535): Holliday junction branch migration protein RuvA [K03550]
- ruvB (IAU68_06530): Holliday junction branch migration DNA helicase RuvB [K03551; EC 5.6.2.4]
- ruvC (IAU68_06540): crossover junction endodeoxyribonuclease RuvC [K01159; EC 3.1.21.10]
- IAU68_00965: putative DNA binding domain-containing protein [K03655; EC 5.6.2.4]
- IAU68_05345: ATP-dependent DNA helicase RecG [K03655; EC 5.6.2.4]
- dnaE (IAU68_07845): DNA polymerase III subunit alpha [K02337; EC 2.7.7.7]
- dnaN (IAU68_00010): DNA polymerase III subunit beta [K02338; EC 2.7.7.7]
- IAU68_00635: DNA polymerase III subunit gamma and tau [K02343; EC 2.7.7.7]
- holA (IAU68_08875): DNA polymerase III subunit delta [K02340; EC 2.7.7.7]
- IAU68_00915: DNA polymerase III subunit delta' [K02341; EC 2.7.7.7]
- IAU68_00665: DNA polymerase III subunit epsilon [K02342; EC 2.7.7.7]
- IAU68_03300: DNA polymerase III subunit epsilon [K02342; EC 2.7.7.7]
- IAU68_05045: 3'-5' exonuclease [K02342; EC 2.7.7.7]
- IAU68_07790: DNA polymerase III subunit epsilon [K02342; EC 2.7.7.7]
- IAU68_06295: primosomal protein N' [K04066; EC 5.6.2.4]
